# Glycolysis / Gluconeogenesis - Sphingobium sp. TKS
KEGG pathway spht00010
Organism: Sphingobium sp. TKS (Prokaryotes > Bacteria > Alphaproteobacteria > Sphingobium)
Derived from the reference map by orthology, which does not show that the pathway is active here.
Class: Metabolism > Carbohydrate metabolism

Glycolysis is the process of converting glucose into pyruvate and generating small amounts of ATP (energy) and NADH (reducing power). It is a central pathway that produces important precursor metabolites: six-carbon compounds of glucose-6P and fructose-6P and three-carbon compounds of glycerone-P, glyceraldehyde-3P, glycerate-3P, phosphoenolpyruvate, and pyruvate. Acetyl-CoA, another important precursor metabolite, is produced by oxidative decarboxylation of pyruvate. When the enzyme genes of this pathway are examined in completely sequenced genomes, the reaction steps of three-carbon compounds from glycerone-P to pyruvate form a conserved core module, which is found in almost all organisms and which sometimes contains operon structures in bacterial genomes. Gluconeogenesis is a synthesis pathway of glucose from noncarbohydrate precursors. It is essentially a reversal of glycolysis with minor variations of alternative paths.

Glycolysis (Embden-Meyerhof pathway), glucose => pyruvate (module M00001, complete in this genome):
Step 1: alpha-D-Glucose => alpha-D-Glucose 6-phosphate. ATP + alpha-D-Glucose <=> ADP + alpha-D-Glucose 6-phosphate (R01786, EC 2.7.1.2). Catalysed by glucokinase: K426_14205.
Step 2: alpha-D-Glucose 6-phosphate <=> D-Fructose 6-phosphate (R13199, EC 5.3.1.9). Catalysed by glucose-6-phosphate isomerase: pgi (K426_13265); transaldolase / glucose-6-phosphate isomerase: K426_10040, K426_27945.
Step 3: D-Fructose 6-phosphate => D-Fructose 1,6-bisphosphate. ATP + D-Fructose 6-phosphate <=> ADP + D-Fructose 1,6-bisphosphate (R00756, EC 2.7.1.11). Catalysed by 6-phosphofructokinase 2: K426_10180, K426_26905.
Step 4: D-Fructose 1,6-bisphosphate <=> Glycerone phosphate + D-Glyceraldehyde 3-phosphate (R01068, EC 4.1.2.13). Catalysed by fructose-bisphosphate aldolase, class I: K426_07880; fructose-bisphosphate aldolase, class I: K426_10175.
Step 5: Glycerone phosphate <=> D-Glyceraldehyde 3-phosphate. D-Glyceraldehyde 3-phosphate <=> Glycerone phosphate (R01015, EC 5.3.1.1). Catalysed by triosephosphate isomerase (TIM): K426_15755.
Step 6: D-Glyceraldehyde 3-phosphate <=> 3-Phospho-D-glyceroyl phosphate. D-Glyceraldehyde 3-phosphate + Orthophosphate + NAD+ <=> 3-Phospho-D-glyceroyl phosphate + NADH + H+ (R01061, EC 1.2.1.12). Catalysed by glyceraldehyde 3-phosphate dehydrogenase (phosphorylating): K426_07870.
Step 7: 3-Phospho-D-glyceroyl phosphate <=> 3-Phospho-D-glycerate. ATP + 3-Phospho-D-glycerate <=> ADP + 3-Phospho-D-glyceroyl phosphate (R01512, EC 2.7.2.3). Catalysed by phosphoglycerate kinase: pgk (K426_07875).
Step 8: 3-Phospho-D-glycerate <=> 2-Phospho-D-glycerate. 2-Phospho-D-glycerate <=> 3-Phospho-D-glycerate (R01518, EC 5.4.2.11). Catalysed by 2,3-bisphosphoglycerate-dependent phosphoglycerate mutase: gpmA (K426_14435); 2,3-bisphosphoglycerate-dependent phosphoglycerate mutase: K426_02325, K426_29125.
Step 9: 2-Phospho-D-glycerate <=> Phosphoenolpyruvate. 2-Phospho-D-glycerate <=> Phosphoenolpyruvate + H2O (R00658, EC 4.2.1.11). Catalysed by enolase 1/2/3: K426_11955, K426_21924.
Step 10: Phosphoenolpyruvate => Pyruvate. ATP + Pyruvate <=> ADP + Phosphoenolpyruvate (R00200, EC 2.7.1.40). Catalysed by pyruvate kinase: K426_06460, K426_21909.

Gluconeogenesis, oxaloacetate => fructose-6P (module M00003, complete in this genome):
Step 1: Oxaloacetate => Phosphoenolpyruvate. ATP + Oxaloacetate <=> ADP + Phosphoenolpyruvate + CO2 (R00341, EC 4.1.1.49). Catalysed by phosphoenolpyruvate carboxykinase (ATP): K426_03370, K426_06080.
Step 2: Phosphoenolpyruvate <=> 2-Phospho-D-glycerate. Reaction R00658 (K426_11955, K426_21924), as in step 9 of module M00001.
Step 3: 2-Phospho-D-glycerate <=> 3-Phospho-D-glycerate. Reaction R01518 (gpmA, K426_02325, K426_29125), as in step 8 of module M00001.
Step 4: 3-Phospho-D-glycerate <=> 3-Phospho-D-glyceroyl phosphate. Reaction R01512 (pgk), as in step 7 of module M00001.
Step 5: 3-Phospho-D-glyceroyl phosphate <=> D-Glyceraldehyde 3-phosphate. Reaction R01061 (K426_07870), as in step 6 of module M00001.
Step 6: D-Glyceraldehyde 3-phosphate <=> Glycerone phosphate. Reaction R01015 (K426_15755), as in step 5 of module M00001.
Step 7: Glycerone phosphate + D-Glyceraldehyde 3-phosphate <=> D-Fructose 1,6-bisphosphate. Reaction R01068 (K426_07880, K426_10175), as in step 4 of module M00001.
Step 8: D-Fructose 1,6-bisphosphate => D-Fructose 6-phosphate. D-Fructose 1,6-bisphosphate + H2O <=> D-Fructose 6-phosphate + Orthophosphate (R00762, EC 3.1.3.11). Catalysed by fructose-1,6-bisphosphatase I: K426_07245; fructose-1,6-bisphosphatase II / sedoheptulose-1,7-bisphosphatase: glpX (K426_17990).

Pyruvate oxidation, pyruvate => acetyl-CoA (module M00307, complete in this genome):
Step 1: Pyruvate + Thiamin diphosphate => 2-(alpha-Hydroxyethyl)thiamine diphosphate. Pyruvate + Thiamin diphosphate <=> 2-(alpha-Hydroxyethyl)thiamine diphosphate + CO2 (R00014, EC 1.2.4.1). Catalysed by pyruvate dehydrogenase E1 component subunit alpha: K426_11965; pyruvate dehydrogenase E1 component subunit beta: K426_11970; pyruvate dehydrogenase E1 component: K426_25359, K426_28265.
Step 2: 2-(alpha-Hydroxyethyl)thiamine diphosphate + Enzyme N6-(lipoyl)lysine <=> [Dihydrolipoyllysine-residue acetyltransferase] S-acetyldihydrolipoyllysine + Thiamin diphosphate (R03270, EC 1.2.4.1). Catalysed by pyruvate dehydrogenase E1 component subunit alpha: K426_11965; pyruvate dehydrogenase E1 component subunit beta: K426_11970; pyruvate dehydrogenase E1 component: K426_25359, K426_28265.
Step 3: [Dihydrolipoyllysine-residue acetyltransferase] S-acetyldihydrolipoyllysine <=> Acetyl-CoA + Enzyme N6-(dihydrolipoyl)lysine. Acetyl-CoA + Enzyme N6-(dihydrolipoyl)lysine <=> CoA + [Dihydrolipoyllysine-residue acetyltransferase] S-acetyldihydrolipoyllysine (R02569, EC 2.3.1.12). Catalysed by pyruvate dehydrogenase E2 component (dihydrolipoyllysine-residue acetyltransferase): K426_14090, K426_25354, K426_28270.
Alternative to steps 1-3: Pyruvate => Acetyl-CoA. Pyruvate + CoA + NAD+ <=> Acetyl-CoA + CO2 + NADH + H+ (R00209, EC 1.2.1.104). Catalysed by pyruvate dehydrogenase E1 component subunit alpha: K426_11965; pyruvate dehydrogenase E1 component subunit beta: K426_11970; pyruvate dehydrogenase E1 component: K426_25359, K426_28265; dihydrolipoyl dehydrogenase: K426_14080, K426_14860; pyruvate dehydrogenase E2 component (dihydrolipoyllysine-residue acetyltransferase): K426_14090, K426_25354, K426_28270.
Step 4: Enzyme N6-(dihydrolipoyl)lysine <=> Enzyme N6-(lipoyl)lysine. Enzyme N6-(dihydrolipoyl)lysine + NAD+ <=> Enzyme N6-(lipoyl)lysine + NADH + H+ (R07618, EC 1.8.1.4). Catalysed by dihydrolipoyl dehydrogenase: K426_14080, K426_14860.

Further reactions:
alpha-D-Glucose <=> beta-D-Glucose (R01602, EC 5.1.3.3). Catalysed by aldose 1-epimerase: K426_04610.
beta-D-Glucose => beta-D-Glucose 6-phosphate. ATP + beta-D-Glucose <=> ADP + beta-D-Glucose 6-phosphate (R01600, EC 2.7.1.2). Catalysed by glucokinase: K426_14205.
alpha-D-Glucose 6-phosphate <=> beta-D-Glucose 6-phosphate (R02739, EC 5.3.1.9). Catalysed by glucose-6-phosphate isomerase: pgi; transaldolase / glucose-6-phosphate isomerase: K426_10040, K426_27945.
alpha-D-Glucose 6-phosphate <=> beta-D-Fructose 6-phosphate (R02740, EC 5.3.1.9). Catalysed by glucose-6-phosphate isomerase: pgi; transaldolase / glucose-6-phosphate isomerase: K426_10040, K426_27945.
Pyruvate <=> Phosphoenolpyruvate. ATP + Pyruvate + H2O <=> AMP + Phosphoenolpyruvate + Orthophosphate (R00199, EC 2.7.9.2). Catalysed by pyruvate, water dikinase: K426_10165, K426_19105, K426_26935.
Pyruvate <=> Phosphoenolpyruvate. ATP + Pyruvate + Orthophosphate <=> AMP + Phosphoenolpyruvate + Diphosphate (R00206, EC 2.7.9.1). Catalysed by pyruvate, orthophosphate dikinase: K426_13555.
Acetate => Acetyl-CoA. ATP + Acetate + CoA <=> AMP + Diphosphate + Acetyl-CoA (R00235, EC 6.2.1.1). Catalysed by acetyl-CoA synthetase: K426_15145, K426_20110, K426_23314, K426_25179.
Acetaldehyde <=> Acetate. Acetaldehyde + NAD+ + H2O <=> Acetate + NADH + H+ (R00710, EC 1.2.1.3). Catalysed by aldehyde dehydrogenase (NAD+): K426_13765, K426_14660, K426_23379, K426_23394, K426_23529, K426_23619, K426_24309.
Acetaldehyde <=> Acetate. Acetaldehyde + NADP+ + H2O <=> Acetate + NADPH + H+ (R00711, EC 1.2.1.-). Catalysed by aldehyde dehydrogenase: K426_25279, K426_27330.
Ethanol <=> Acetaldehyde. Ethanol + NAD+ <=> Acetaldehyde + NADH + H+ (R00754, EC 1.1.1.1). Catalysed by S-(hydroxymethyl)glutathione dehydrogenase / alcohol dehydrogenase: K426_15800, K426_16040, K426_23349; alcohol dehydrogenase, propanol-preferring: K426_08925, K426_09920, K426_19170, K426_26810, K426_27325.
D-Glucose 1-phosphate <=> alpha-D-Glucose 6-phosphate (R00959, EC 5.4.2.2). Catalysed by phosphoglucomutase: K426_13590.
Ethanol <=> Acetaldehyde. Ethanol + 2 Ferricytochrome c <=> 2 Ferrocytochrome c + Acetaldehyde + 2 H+ (R05198, EC 1.1.2.8). Catalysed by alcohol dehydrogenase (cytochrome c): K426_25214.

Modules complete in this genome:
Glycolysis, core module involving three-carbon compounds (M00002)
Gluconeogenesis, oxaloacetate => fructose-6P (M00003)
Glycolysis (Embden-Meyerhof pathway), glucose => pyruvate (M00001)
Pyruvate oxidation, pyruvate => acetyl-CoA (M00307)
